Organism: Cardamine hirsuta
Source: MapMan bin assignment (PLAZA 5.0)

Dehydrogenase (6):
CARHR009380, CARHR026800, CARHR148580, CARHR200360, CARHR213760, CARHR216770

6-phosphogluconolactonase (5):
CARHR189000, CARHR189010, CARHR014100, CARHR189020, CARHR158300

6-phosphogluconate dehydrogenase (3):
CARHR046750, CARHR076340, CARHR212890

MapMan bin: Carbohydrate metabolism > oxidative pentose phosphate pathway > oxidative phase
Identifier: 3.9.1
Parent bin: Carbohydrate metabolism > oxidative pentose phosphate pathway
Child terms with annotated genes: Carbohydrate metabolism > oxidative pentose phosphate pathway > oxidative phase > glucose-6-phosphate dehydrogenase (6); Carbohydrate metabolism > oxidative pentose phosphate pathway > oxidative phase > 6-phosphogluconolactonase (5); Carbohydrate metabolism > oxidative pentose phosphate pathway > oxidative phase > 6-phosphogluconate dehydrogenase (3)
